Organism: Micromonospora echinospora. Proteins placed by automatic annotation (unreviewed entries).

Sub-pathway: L-leucine from 3-methyl-2-oxobutanoate
Step 1 of 4: 2-isopropylmalate synthase (EC 2.3.3.13). Genes: leuA (GA0070618_2378, A0A1C4WPB5), leuA (GA0070618_2668, A0A1C4X184)
  3-methyl-2-oxobutanoate + acetyl-CoA + H2O = (2S)-2-isopropylmalate + CoA + H(+) [RHEA:21524]
Step 2 of 4: 3-isopropylmalate dehydratase (EC 4.2.1.33). Genes: leuD (GA0070618_0588, A0A1C4URT4), leuC (GA0070618_0589, A0A1C4US13)
  (2R,3S)-3-isopropylmalate = (2S)-2-isopropylmalate [RHEA:32287]
Step 4 of 4: branched-chain-amino-acid transaminase (EC 2.6.1.42). Genes: GA0070618_4316 (A0A1C4YTP0)
  L-leucine + 2-oxoglutarate = 4-methyl-2-oxopentanoate + L-glutamate [RHEA:18321]
  L-valine + 2-oxoglutarate = 3-methyl-2-oxobutanoate + L-glutamate [RHEA:24813]
  L-isoleucine + 2-oxoglutarate = (S)-3-methyl-2-oxopentanoate + L-glutamate [RHEA:24801]
Step 4 of 4: branched-chain-amino-acid transaminase (EC 2.6.1.42). Genes: GA0070618_0611 (A0A1C4USU3)
  L-isoleucine + 2-oxoglutarate = (S)-3-methyl-2-oxopentanoate + L-glutamate [RHEA:24801]
  L-valine + 2-oxoglutarate = 3-methyl-2-oxobutanoate + L-glutamate [RHEA:24813]
  L-leucine + 2-oxoglutarate = 4-methyl-2-oxopentanoate + L-glutamate [RHEA:18321]

Pathway: L-leucine biosynthesis (amino-acid biosynthesis) in Micromonospora echinospora.
